Organism: Agathobacter ruminis. Proteins placed by automatic annotation (unreviewed entries).

Sub-pathway: chorismate from D-erythrose 4-phosphate and phosphoenolpyruvate
Step 1 of 7: 3-deoxy-7-phosphoheptulonate synthase (EC 2.5.1.54). Genes: CSX02_06030 (A0A2G3E3A1)
  D-erythrose 4-phosphate + phosphoenolpyruvate + H2O = 7-phospho-2-dehydro-3-deoxy-D-arabino-heptonate + phosphate [RHEA:14717]
Step 2 of 7: 3-dehydroquinate synthase (EC 4.2.3.4). Genes: aroB (CSX02_10520, A0A2G3E117)
  7-phospho-2-dehydro-3-deoxy-D-arabino-heptonate = 3-dehydroquinate + phosphate [RHEA:21968]
Step 3 of 7: 3-dehydroquinate dehydratase (EC 4.2.1.10). Genes: aroD (CSX02_06035, A0A2G3E3A8)
  3-dehydroquinate = 3-dehydroshikimate + H2O [RHEA:21096]
Step 4 of 7: shikimate dehydrogenase (NADP(+)) (EC 1.1.1.25); quinate/shikimate dehydrogenase [NAD(P)(+)] (EC 1.1.1.282); quinate/shikimate dehydrogenase (NAD(+)) (EC 1.1.1.24). Genes: aroE (CSX02_04320, A0A2G3E486)
  shikimate + NADP(+) = 3-dehydroshikimate + NADPH + H(+) [RHEA:17737]
  L-quinate + NAD(+) = 3-dehydroquinate + NADH + H(+) [RHEA:22364]
  shikimate + NAD(+) = 3-dehydroshikimate + NADH + H(+) [RHEA:17741]
Step 5 of 7: shikimate kinase (EC 2.7.1.71). Genes: aroK (CSX02_09245, A0A2G3E249), aroK (CSX02_04315, A0A2G3E499)
  shikimate + ATP = 3-phosphoshikimate + ADP + H(+) [RHEA:13121]
Step 6 of 7: 3-phosphoshikimate 1-carboxyvinyltransferase (EC 2.5.1.19). Genes: aroA (CSX02_02175, A0A2G3E5V4)
  3-phosphoshikimate + phosphoenolpyruvate = 5-O-(1-carboxyvinyl)-3-phosphoshikimate + phosphate [RHEA:21256]
Step 7 of 7: chorismate synthase (EC 4.2.3.5). Genes: aroC (CSX02_01155, A0A2G3E6A8)
  5-O-(1-carboxyvinyl)-3-phosphoshikimate = chorismate + phosphate [RHEA:21020]

Pathway: chorismate biosynthesis (metabolic intermediate biosynthesis) in Agathobacter ruminis.
